Pathway: Nitrogen metabolism - Indicator indicator (greater honeyguide)
KEGG pathway iin00910
Organism: Indicator indicator (greater honeyguide) (Eukaryotes > Animals > Birds > other Telluraves)
Projected from a reference pathway through KEGG orthologs, so not all of it need apply to this organism.
Only part of this genome's gene assignments is listed here.
Class: Metabolism > Energy metabolism

## Reactions
  Ammonia => L-Glutamine. ATP + L-Glutamate + Ammonia <=> ADP + Orthophosphate + L-Glutamine (R00253, EC 6.3.1.2). Catalysed by glutamine synthetase: GLUL (128969206), 128976275.
  L-Glutamate <=> Ammonia. L-Glutamate + NAD+ + H2O <=> 2-Oxoglutarate + Ammonia + NADH + H+ (R00243, EC 1.4.1.3). Catalysed by glutamate dehydrogenase (NAD(P)+): GLUD1 (128968329), 128972788.
  L-Glutamate <=> Ammonia. L-Glutamate + NADP+ + H2O <=> 2-Oxoglutarate + Ammonia + NADPH + H+ (R00248, EC 1.4.1.3). Catalysed by glutamate dehydrogenase (NAD(P)+): GLUD1, 128972788.
  CO2 => HCO3-. HCO3- + H+ <=> CO2 + H2O (R10092, EC 4.2.1.1). Catalysed by carbonic anhydrase: CA12 (128972190); carbonic anhydrase 2: CA2 (128970202).
